Integrated stress response (ISR) signaling pathway - Drosophila melanogaster (fruit fly)
KEGG pathway dme04156
Organism: Drosophila melanogaster (fruit fly) (Eukaryotes > Animals > Insects > Diptera)
The steps and any description are KEGG's general ones. This genome's genes are matched to them by orthology.
Class: Cellular Processes > Cell growth and death

Genes
PpD5 (Dmel_CG10138): protein phosphatase D5 [K06269; EC 3.1.3.16]
eIF2Bdelta (Dmel_CG10315): eukaryotic translation initiation factor 2B subunit delta, isoform D [K03680]
CG10365 (Dmel_CG10365): uncharacterized protein, isoform A [K07232; EC 4.3.2.7]
PpY-55A (Dmel_CG10930): protein phosphatase Y at 55A, isoform B [K06269; EC 3.1.3.16]
Hsp60A (Dmel_CG12101): heat shock protein 60A, isoform A [K04077; EC 5.6.1.7]
Atg8b (Dmel_CG12334): Autophagy-related 8b, isoform B [K08341]
Hsp83 (Dmel_CG1242): heat shock protein 83, isoform B [K04079]
Gcn2 (Dmel_CG1609): Gcn2, isoform B [K16196; EC 2.7.11.1]
Tti1 (Dmel_CG16908): Telo2 interacting protein 1 [K20403]
Hsp60D (Dmel_CG16954): heat shock protein 60D, isoform A [K04077; EC 5.6.1.7]
PEK (Dmel_CG2087): pancreatic eIF-2alpha kinase, isoform A [K08860; EC 2.7.11.1]
flw (Dmel_CG2096): flapwing, isoform C [K06269; EC 3.1.3.16]
CG2540 (Dmel_CG2540): uncharacterized protein [K07232; EC 4.3.2.7]
eIF2Bbeta (Dmel_CG2677): eukaryotic translation initiation factor 2B subunit beta [K03754]
Hsp60B (Dmel_CG2830): heat shock protein 60B [K04077; EC 5.6.1.7]
Lst8 (Dmel_CG3004): Lst8 [K08266]
PpN58A (Dmel_CG3245): protein phosphatase N at 58A [K06269; EC 3.1.3.16]
Atg8a (Dmel_CG32672): Autophagy-related 8a, isoform B [K08341]
eIF2Bepsilon (Dmel_CG3806): eukaryotic translation initiation factor 2B subunit epsilon, isoform A [K03240]
Pp1-Y2 (Dmel_CG40448): protein phosphatase 1, Y-linked 2 [K06269; EC 3.1.3.16]
Hsc70-3 (Dmel_CG4147): heat shock protein 70 cognate 3, isoform E [K09490; EC 5.6.1.10]
eIF2beta (Dmel_CG4153): eukaryotic translation initiation factor 2 subunit beta [K03238]
Y:<9833..>10786 Pp1-Y1 (Dmel_CG41534): protein phosphatase 1, Y-linked 1 [K06269; EC 3.1.3.16]
raptor (Dmel_CG4320): raptor, isoform C [K07204]
eIF2gamma (Dmel_CG43665): eukaryotic translation initiation factor 2 subunit gamma, isoform D [K03242]
Chchd2 (Dmel_CG5010): Coiled-coil-helix-coiled-coil-helix domain containing 2, isoform B [K22758]
mTor (Dmel_CG5092): mechanistic target of rapamycin, isoform A [K07203; EC 2.7.11.1]
Pp1-87B (Dmel_CG5650): protein phosphatase 1 at 87B [K06269; EC 3.1.3.16]
Pp1alpha-96A (Dmel_CG6593): protein phosphatase 1alpha at 96A, isoform B [K06269; EC 3.1.3.16]
Hsp60C (Dmel_CG7235): heat shock protein 60C, isoform C [K04077; EC 5.6.1.7]
eIF2Balpha (Dmel_CG7883): eukaryotic translation initiation factor 2B subunit alpha [K03239]
eIF2Bgamma (Dmel_CG8190): eukaryotic translation initiation factor 2B subunit gamma [K03241]
Hsc70-5 (Dmel_CG8542): heat shock protein 70 cognate 5, isoform B [K04043]
crc (Dmel_CG8669): cryptocephal, isoform E [K04374]
Lon (Dmel_CG8798): Lon protease, isoform C [K08675; EC 3.4.21.53]
PpD6 (Dmel_CG8822): protein phosphatase D6 [K06269; EC 3.1.3.16]
Pp1-13C (Dmel_CG9156): protein phosphatase 1 at 13C [K06269; EC 3.1.3.16]
eIF2alpha (Dmel_CG9946): eukaryotic translation initiation factor 2 subunit alpha, isoform B [K03237]
trnM (Dmel_CR34062): tRNA-Met [K14230]
